Stachyose biosynthesis

Organism: Phoenix dactylifera
Source: Plant Reactome R-PDA-1119417; GO: stachyose biosynthetic process (GO:0033532)

Inferred computationally, by protein orthology, from the curated rice pathway; names of forms and residue numbers follow that pathway's proteins.

Parent pathway: Carbohydrate metabolism

Steps in order:

1. Galactinol--sucrose galactosyltransferase
Inputs: galactinol + Suc
Outputs: myo-inositol + raffinose
Location: cytosol
Catalyst: PDK_30s1045241g005, galactinol-sucrose galactosyltransferase activity (EC 2.4.1.82)
Where:
  galactinol = alpha-D-galactosyl-(1->3)-1D-myo-inositol
  Suc = sucrose
Leads to: step 2

2. stachyose synthase
Inputs: galactinol + raffinose
Outputs: myo-inositol + stachyose
Location: cytosol
Catalyst: Homologues of stachyose synthetase (LOC_Os07g10840), hydrolase activity, hydrolyzing O-glycosyl compounds (EC 3.2.1)
Where:
  Homologues of stachyose synthetase (LOC_Os07g10840) = any of PDK_30s709791g001, PDK_30s909291g002, PDK_30s1040821g001, PDK_30s953711g001

Members (5): PDK_30s1040821g001, PDK_30s1045241g005, PDK_30s709791g001, PDK_30s909291g002, PDK_30s953711g001